Pathway: Glycine, serine and threonine metabolism - Methanococcus vannielii
KEGG pathway mvn00260
Organism: Methanococcus vannielii (Prokaryotes > Archaea > Methanobacteriota > Methanococcus)
The steps and any description are KEGG's general ones. This genome's genes are matched to them by orthology.
Class: Metabolism > Amino acid metabolism

Serine is derived from 3-phospho-D-glycerate, an intermediate of glycolysis, and glycine is derived from serine. Threonine is an essential amino acid, which animals cannot synthesize. In bacteria and plants, threonine is derived from aspartate.

[Threonine biosynthesis, aspartate => homoserine => threonine (module M00018, complete in this genome)]
1. L-Aspartate => 4-Phospho-L-aspartate. ATP + L-Aspartate <=> ADP + 4-Phospho-L-aspartate (R00480, EC 2.7.2.4). Catalysed by aspartate kinase: Mevan_0346.
2. 4-Phospho-L-aspartate => L-Aspartate 4-semialdehyde. L-Aspartate 4-semialdehyde + Orthophosphate + NADP+ <=> 4-Phospho-L-aspartate + NADPH + H+ (R02291, EC 1.2.1.11). Catalysed by aspartate-semialdehyde dehydrogenase: Mevan_0702.
3. L-Aspartate 4-semialdehyde <=> L-Homoserine. L-Homoserine + NAD+ <=> L-Aspartate 4-semialdehyde + NADH + H+ (R01773, EC 1.1.1.3). Catalysed by homoserine dehydrogenase: Mevan_1004. Alternatively: L-Homoserine + NADP+ <=> L-Aspartate 4-semialdehyde + NADPH + H+ (R01775, EC 1.1.1.3). Catalysed by homoserine dehydrogenase: Mevan_1004.
4. L-Homoserine => O-Phospho-L-homoserine. ATP + L-Homoserine <=> ADP + O-Phospho-L-homoserine (R01771, EC 2.7.1.39). Catalysed by homoserine kinase: Mevan_1306.
5. O-Phospho-L-homoserine => L-Threonine. O-Phospho-L-homoserine + H2O <=> L-Threonine + Orthophosphate (R01466, EC 4.2.3.1). Catalysed by threonine synthase: Mevan_1140.

[Serine biosynthesis, glycerate-3P => serine (module M00020, partly present)]
1. 3-Phospho-D-glycerate <=> 3-Phosphonooxypyruvate. 3-Phospho-D-glycerate + NAD+ <=> 3-Phosphonooxypyruvate + NADH + H+ (R01513, EC 1.1.1.95). Catalysed by D-3-phosphoglycerate dehydrogenase / 2-oxoglutarate reductase: Mevan_0900.
2. 3-Phosphonooxypyruvate <=> O-Phospho-L-serine. Reaction R04173. No gene is listed for this step.
3. O-Phospho-L-serine => L-Serine. O-Phospho-L-serine + H2O <=> L-Serine + Orthophosphate (R00582, EC 3.1.3.3). Catalysed by phosphoserine phosphatase: Mevan_1695.

[Further reactions]
Dihydrolipoylprotein => Lipoylprotein. Dihydrolipoylprotein + NAD+ <=> Lipoylprotein + NADH + H+ (R03815, EC 1.8.1.4). Catalysed by dihydrolipoyl dehydrogenase: Mevan_0643.
L-Serine => L-Tryptophan. L-Serine + Indoleglycerol phosphate <=> L-Tryptophan + D-Glyceraldehyde 3-phosphate + H2O (R02722, EC 4.2.1.20). Catalysed by tryptophan synthase alpha chain: Mevan_0327; tryptophan synthase beta chain: Mevan_0328.
2-Phospho-D-glycerate <=> 3-Phospho-D-glycerate (R01518, EC 5.4.2.11, 5.4.2.12). Catalysed by 2,3-bisphosphoglycerate-dependent phosphoglycerate mutase: Mevan_1390; 2,3-bisphosphoglycerate-independent phosphoglycerate mutase: Mevan_0750, Mevan_1117, Mevan_1470.

[Compounds on the reference map, across all species]
CO2; Ammonia; Pyruvate; Glycine; Glyoxylate; L-Aspartate; L-Serine; L-Tryptophan; L-Cysteine; Tetrahydrofolate; 2-Oxobutanoate; Choline; 5,10-Methylenetetrahydrofolate; Hydroxypyruvate; L-Threonine; 3-Phospho-D-glycerate; Sarcosine; D-Glycerate; L-Homoserine; Creatine; 5-Aminolevulinate; L-Aspartate 4-semialdehyde; Methylglyoxal; Betaine aldehyde; Guanidinoacetate; 2-Phospho-D-glycerate; Betaine; D-Serine; 1,3-Diaminopropane; O-Phospho-L-serine; N,N-Dimethylglycine; O-Phospho-L-homoserine; [Protein]-S8-aminomethyldihydrolipoyllysine; Aminoacetone; Lipoylprotein; L-Cystathionine; Phosphatidylserine; Dihydrolipoylprotein; 4-Phospho-L-aspartate; (R)-1-Aminopropan-2-ol; 3-Phosphonooxypyruvate; L-2,4-Diaminobutanoate; L-2-Amino-3-oxobutanoic acid; L-Allothreonine; Ectoine; N(gamma)-Acetyldiaminobutyrate; 5-Hydroxyectoine; N(alpha)-Acetyl-L-2,4-diaminobutyrate

[Modules complete in this genome]
Threonine biosynthesis, aspartate => homoserine => threonine (M00018)

[Related pathways]
Glycolysis / Gluconeogenesis; Citrate cycle (TCA cycle); Purine metabolism; Alanine, aspartate and glutamate metabolism; Cysteine and methionine metabolism; Valine, leucine and isoleucine biosynthesis; Lysine biosynthesis; Arginine and proline metabolism; D-Amino acid metabolism; Glycerophospholipid metabolism; Pyruvate metabolism; Glyoxylate and dicarboxylate metabolism; Propanoate metabolism; Methane metabolism; Porphyrin metabolism; Sulfur metabolism
